Lipoprotein biosynthesis (signal peptide cleavage) in Corynebacterium resistens DSM 45100

Class: Protein modification. Proteins placed by automatic annotation (unreviewed entries).

Other members. Genes: lspA (CRES_0810, F8E0C5)
